Type III secretion system in Bartonella quintana Toulouse

Genome GCF_000046685.1 (Alphaproteobacteria); 2 of 37 orthologous groups present.

- MltE, Lytic murein transglycosylase or regulatory protein (may contain LysM/invasin domain), includes type III secretion system proteins IagB/IpgF/YsaH (COG0741): BQ_RS02125 (WP_011179206.1, 697 aa), BQ_RS04440 (WP_011179612.1, 169 aa)
- YopP, Type III secretion system effector YopJ/YopP, protein Ser/Thr-acetyltransferase (COG6026): BQ_RS05740 (WP_011179798.1, 315 aa)
Not found in this genome: FlgN (COG3418), LcrH (COG6021), LcrQ (COG6030), SctA (COG6009), SctB (COG6010), SctD (COG6011), SctE (COG5613), SctF (COG6012), SctG (COG3126), SctI (COG6013), SctJ (COG4669), SctK (COG6014), SctL (COG1317), SctN (COG1157), SctO (COG6015), SctP (COG6016), SctQ (COG1886), SctR (COG4790), SctS (COG4794), SctT (COG4791), SctU (COG4792), SctV (COG4789), SctW (COG6017), SycN (COG6023), TyeA (COG6024), YlqH (COG2257), YopE (COG6025), YopH (COG5599), YopM (COG4886), YopR (COG6028), YopT (COG6029), YscB (COG6020), YscE (COG6019), YscG (COG6018), YscX (COG6022)
